# RNA biosynthesis > RNA polymerase II-dependent transcription > MEDIATOR transcription co-activator complex > head module > MED22 component

Organism: Arabidopsis thaliana
Source: MapMan bin assignment (Mercator4 X4, Ensembl Plants 39)

Genes assigned to this bin (2):
- AT1G16430 (Surfeit locus protein 5 subunit 22 of Mediator complex)
- MED22B (Surfeit locus protein 5 subunit 22 of Mediator complex)

Identifier: 15.3.6.1.8
Parent bin: RNA biosynthesis > RNA polymerase II-dependent transcription > MEDIATOR transcription co-activator complex > head module
